MapMan bin: Cellular respiration > glycolysis > cytosolic glycolysis
Species: Petunia axillaris
Database: MapMan bin assignment (PLAZA 5.0)
Identifier: 2.1.1
Parent bin: Cellular respiration > glycolysis
Child terms with annotated genes: Cellular respiration > glycolysis > cytosolic glycolysis > phosphofructokinase activities (8); Cellular respiration > glycolysis > cytosolic glycolysis > fructose-bisphosphate aldolase (FBA) (2); Cellular respiration > glycolysis > cytosolic glycolysis > triose-phosphate isomerase (1); Cellular respiration > glycolysis > cytosolic glycolysis > glyceraldehyde 3-phosphate dehydrogenase activities (1); Cellular respiration > glycolysis > cytosolic glycolysis > phosphoglycerate kinase (1); Cellular respiration > glycolysis > cytosolic glycolysis > phosphoglycerate mutase (6); Cellular respiration > glycolysis > cytosolic glycolysis > pyruvate kinase (3)

Cellular respiration > glycolysis > cytosolic glycolysis > phosphofructokinase activities (8):
Peaxi162Scf00064g01432 Peaxi162Scf00064g01529 Peaxi162Scf00184g00144 Peaxi162Scf00271g00616 Peaxi162Scf00385g00622 Peaxi162Scf00699g00648 Peaxi162Scf00708g00011 Peaxi162Scf00921g00255

Cellular respiration > glycolysis > cytosolic glycolysis > fructose-bisphosphate aldolase (FBA) (2):
Peaxi162Scf00068g01810, Peaxi162Scf00110g02021

Cellular respiration > glycolysis > cytosolic glycolysis > triose-phosphate isomerase (1):
Peaxi162Scf00760g00322

Cellular respiration > glycolysis > cytosolic glycolysis > glyceraldehyde 3-phosphate dehydrogenase activities (1):
Peaxi162Scf00347g01016

Cellular respiration > glycolysis > cytosolic glycolysis > phosphoglycerate kinase (1):
Peaxi162Scf00452g00331

Cellular respiration > glycolysis > cytosolic glycolysis > phosphoglycerate mutase (6):
Peaxi162Scf00532g00036, Peaxi162Scf00434g00423, Peaxi162Scf00074g01920, Peaxi162Scf00532g00032, Peaxi162Scf01826g00013, Peaxi162Scf00434g00422

Cellular respiration > glycolysis > cytosolic glycolysis > pyruvate kinase (3):
Peaxi162Scf00076g00811, Peaxi162Scf00186g01211, Peaxi162Scf00329g00422
